AGORA2 Bacteroides vulgatus PC510: Plant polysaccharide degradation
Organism: Bacteroides vulgatus PC510
10 reactions and 19 genes.

reaction | equation | compartment | EC | gene rule | PMID
UDP-apiose:apigenin 7-O-beta-D-glucoside 2-O-beta-D-apiofuranosyltransferase | Apigenin 7-O-beta-D-glucoside + UDP-apiose <-> Apigenin 7-O-[beta-D-apiosyl-(1->2)-beta-D-glucoside] + H+ + UDP | cytosol | - | CUU_RS11285 | -
arabinotriose arabinosidase, periplasmatic | Arabinotriose + 2 H2O -> 3 L-arabinose | periplasm | - | - | -
Arabinoxylan degradation, gut microbiota specific, periplasmatic | Arabinoxylan + 53 H2O -> 18 L-arabinose + 3 D-Galactose + 3 D-glucose + 30 aldehydo-D-xylose | periplasm | - | - | -
ATP:L-arabinose 1-phosphotransferase | L-arabinose + ATP <-> ADP + beta-L-Arabinose 1-phosphate | cytosol | - | WP_005841033.1 or CUU_RS13625 | -
a-galactosidase (melibiose) | H2O + Melibiose -> D-Galactose + D-glucose | cytosol | 3.2.1.22 | CUU_RS05310 or WP_032939001.1 or WP_005844080.1 or WP_005840938.1 | -
a-galactosidase (stachyose) | H2O + Stachyose <-> D-Galactose + Raffinose | cytosol | 3.2.1.22 | WP_005844080.1 or WP_032939001.1 or CUU_RS05310 or WP_005840938.1 | -
Raffinose galactohydrolase | H2O + Raffinose -> D-Galactose + Sucrose | cytosol | 3.2.1.22 | WP_005844080.1 or CUU_RS05310 or WP_032939001.1 or WP_005840938.1 | -
sucrose hydrolyzing enzyme | H2O + Sucrose -> D-Fructose + D-glucose | cytosol | 3.2.1.26 | CUU_RS00840 or WP_005843582.1 or WP_005842583.1 or CUU_RS09910 or WP_005842890.1 or CUU_RS10545 or CUU_RS08240 or CUU_RS06755 or CUU_RS09550 or WP_005847124.1 or CUU_RS07725 or WP_005843037.1 | -
Inulin degradation, extracellular, periplasmatic | 25 H2O + Chicory inulin -> 25 D-Fructose + Kestopentaose (4 fru, 1 glc inulin-type fructo-oligosaccharide) | periplasm | - | - | -
Xylotetraose degradation | 4 H2O + Xylooligosaccharide, xylotetraose -> 4 aldehydo-D-xylose | cytosol | - | - | -

Genes: CUU_RS11285, WP_005841033.1, CUU_RS13625, CUU_RS05310, WP_032939001.1, WP_005844080.1, WP_005840938.1, CUU_RS00840, WP_005843582.1, WP_005842583.1, CUU_RS09910, WP_005842890.1, CUU_RS10545, CUU_RS08240, CUU_RS06755, CUU_RS09550, WP_005847124.1, CUU_RS07725, WP_005843037.1